Organism: Malus domestica
Source: MapMan bin assignment (PLAZA 5.0)

Genes assigned to this bin (1):
- MD02G1154400

MapMan bin: Secondary metabolism > terpenoids > isoprenyl diphosphate biosynthesis > geranyl diphosphate synthase complex > catalytic subunit LSU/IDS11
Identifier: 9.1.3.1.1
Parent bin: Secondary metabolism > terpenoids > isoprenyl diphosphate biosynthesis > geranyl diphosphate synthase complex
